Cardiolipin biosynthesis in Solanum tuberosum

Organism: Solanum tuberosum. PlantSEED functional roles with their genes and reactions; genes were assigned by protein similarity to curated Arabidopsis enzymes.

CDP-diacylglycerol--glycerol-3-phosphate 3-phosphatidyltransferase (EC 2.7.8.5)
  genes: PGSC0003DMP400055607
  Glycerol-3-phosphate + CDP-1,2-dipalmitoylglycerol <=> CMP + H+ + 1,2-dipalmitoyl-phosphatidylglycerol-phosphate
  Glycerol-3-phosphate + CDP-1-18:1(9Z)-2-16:0-glycerol <=> CMP + H+ + phosphatidylglycerophosphate (1-18:1(9Z), 2-16:1)
Cardiolipin synthetase (EC 2.7.8.-)
  genes: PGSC0003DMP400019934
  CDPDIACYLGLYCEROL + L-1-PHOSPHATIDYL-GLYCEROL <=> CMP + H+ + CARDIOLIPIN

Class: Lipids

MetaCyc pathways covered: cardiolipin biosynthesis II